choline biosynthesis I

Organism: Calotropis gigantea
Source: CgiganteaCyc enzyme list, placed on PMN pathways by enzyme name (computationally predicted pathway/genome database)

Steps:
1. H+ + L-serine => ethanolamine + CO2 (EC 4.1.1; RXN-5641)
   no enzyme is linked to this step in the database
2. ethanolamine + ATP => H+ + O-phosphoethanolamine + ADP (EC 2.7.1.82; ETHANOLAMINE-KINASE-RXN)
   enzyme: ethanolamine kinase, encoded by CAL_G001012, CAL_G013781
3. S-adenosyl-L-methionine + O-phosphoethanolamine => H+ + S-adenosyl-L-homocysteine + N-methylethanolamine phosphate (EC 2.1.1.103; 2.1.1.103-RXN)
   enzyme: phosphoethanolamine N-methyltransferase, encoded by CAL_G014116, CAL_G010216, CAL_G005060, CAL_G005061
4. S-adenosyl-L-methionine + N-methylethanolamine phosphate => H+ + N-dimethylethanolamine phosphate + S-adenosyl-L-homocysteine (EC 2.1.1.103; RXN-5642)
   no enzyme is linked to this step in the database
5. S-adenosyl-L-methionine + N-dimethylethanolamine phosphate => H+ + phosphocholine + S-adenosyl-L-homocysteine (EC 2.1.1.103; RXN-5643)
   no enzyme is linked to this step in the database
6. phosphocholine + H2O => choline + phosphate (EC 3.1.3.75; RXN-5647; location: periplasm (sensu Gram-negative Bacteria))
   no enzyme is linked to this step in the database

Genes (6): CAL_G001012, CAL_G013781, CAL_G014116, CAL_G010216, CAL_G005060, CAL_G005061

Identifier: PWY-3385
Pathway class: Choline Biosynthesis
Part of: superpathway of choline biosynthesis
Linked pathways: phosphocholine -> choline biosynthesis III; choline -> glycine betaine biosynthesis III (plants)
Evidence in the reference record: computational
References: PMID 7748903

Summary (from the reference record of this pathway):
General information: Choline is a fundamental metabolite in plants because of its contribution to the synthesis of the membrane phospholipid phosphatidylcholine, which accounts for 40 to 60% of lipids in non-plastid plant membranes [PMID 12215503]. Choline is also a precursor for the formation of glycine betaine (glycine betaine biosynthesis III (plants)) in certain plants such as spinach, where this osmoprotectant is accumulated and confers also tolerance to salinity, drought, and other environmental stresses. In addition choline has been recognized as an essential nutrient for humans [PMID 11481443]. The choline biosynthetic pathway enables plants to decouple choline synthesis from lipid metabolism (Kennedy pathway - diacylglycerol and triacylglycerol biosynthesis) and provides them with the metabolic flexibility to adapt to environmental conditions where large and variable amounts of choline are beneficial for survival [PMID 11461929]. Pathway information: The first step in choline biosynthesis is the direct decarboxylation of serine to ethanolamine [PMID 11461929], which is catalyzed by a serine decarboxylase unique to plants [PMID 14634155]. Ethanolamine is widely recognized as the entrance compound to choline biosynthesis. The synthesis of choline from ethanolamine may take place at three parallel pathways, where three consecutive N-methylation steps are carried out either on free bases, phospho-bases, or phosphatidyl-bases [PMID 11481443]. Although choline biosynthesis accommodates different pathways in plants, most of them share the enzymatic step forming phosphoethanolamine. The N-methylation, catalyzed by the phosphoethanolamine N-methyltransferase (PEAMT), is considered to be the committing step exerting a major control over flux throughout the pathway. It has been demonstrated that the PEAMT of spinach catalyzes all three N-methylations necessary to yield phosphocholine. The confirmed intermediates of this pathway have been determined as monomethyl- and dimethylphosphoethanolamine [PMID 10799484]. However, Weretilnyk and coworkers [PMID 12228655] argued that the N-methylation of those three steps may be exercised by two different enzymes as they found a different behavior of the enzyme(s) in response to different light settings. The pathway displayed (methylation pathway) represents the main biosynthetic route as found in the chenopods family. The N-methylation may also occur species-specific on the free-base level or the phosphatidyl-base level as shown for soybean, castor bean and barley. Consequently, it has been assumed that the reactions embedded in the nucleotide and methylation pathways may be two characteristics of one overall phosphoaminoalcohol pathway for the formation of phosphatidylcholine in plants. The further metabolic fate of phosphocholine is also species-specific. Phosphocholine can either be directly dephosphorylated to release choline as observed in spinach [PMID 12232019] or incorporated into phosphatidylcholine with the subsequent release of choline, as in tobacco [PMID 10806254]. It has also been suggested that the hydrolization of sinapine yielding sinapic acid and cholin (sinapate ester biosynthesis) may contribute to the content of free choline in plants. The biosynthesis of choline appears to be regulated by a feedback response of phosphocholine inhibiting its own synthesis by decreasing N-methyltransferase (PEAMT) activities involved in the pathway [PMID 10799484]. Pre-growth of carrot and soybean suspension cells as well as Lemna paucicostata in choline enriched culture medium caused a significant decrease of methylated derivatives of phosphoethanolamine. In contrast, the activity of PEAMT was considerably increased when plants were exposed to salt stress [PMID 10799484] [PMID 12232019], which is consistent with the high demand for choline as osmoprotectant precursor in such plants.
